EMBL GEMs Promicromonospora sukumoe 327MFSha3 1: Oxidative Phosphorylation
Organism: Promicromonospora sukumoe 327MFSha3 1
19 reactions and 38 genes.
The model file names no subsystems; reactions are grouped by the subsystem or pathway that their identifiers have in BiGG, VMH, KEGG or MetaCyc, so a group may be only a fragment of its pathway.

1. Calcium transport via ABC system, EC 3.6.3.8
   ATP [cytosol] + H2O [cytosol] + Calcium [extracellular space] => ADP [cytosol] + Calcium [cytosol] + H+ [cytosol] + Phosphate [cytosol]
   Genes: WP_020014879.1

2. Cytochrome oxidase bd (ubiquinol-8: 2 protons)
   2 H+ [cytosol] + 0.5 O2 [cytosol] + Ubiquinol-8 [cytosol] => H2O [cytosol] + Ubiquinone-8 [cytosol] + 2 H+ [extracellular space]
   Genes: WP_020013773.1 and WP_020013774.1 and WP_020013776.1 and WP_026365389.1

3. Glucose dehydrogenase (ubiquinone-8 as acceptor) (periplasm)
   Ubiquinone-8 [cytosol] + D-Glucose [periplasm] + H2O [periplasm] => Ubiquinol-8 [cytosol] + D-Gluconate [periplasm] + H+ [periplasm]
   Genes: WP_020017122.1

4. L-Lactate dehydrogenase (ubiquinone), EC 1.1.2.3
   L-Lactate + Ubiquinone-8 => Pyruvate + Ubiquinol-8  (cytosol)
   Genes: WP_084468010.1 or (WP_020015924.1 and WP_020015925.1 and WP_020015926.1)

5. Pyruvate oxidase
   H2O + Pyruvate + Ubiquinone-8 => Acetate + CO2 + Ubiquinol-8  (cytosol)
   Genes: WP_020014400.1

6. NADH dehydrogenase (ubiquinone-8 )
   H+ + NADH + Ubiquinone-8 => NAD+ + Ubiquinol-8  (cytosol)
   Genes: WP_020014932.1 or WP_020017064.1 or WP_026366052.1

7. NADH dehydrogenase (demethylmenaquinone-8 & 0 protons)
   2-Demethylmenaquinone 8 + H+ + NADH => 2-Demethylmenaquinol 8 + NAD+  (cytosol)
   Genes: WP_020017064.1 or WP_026366052.1

8. NADPH Quinone Reductase (Ubiquinone-8)
   H+ + NADPH + Ubiquinone-8 => NADP+ + Ubiquinol-8  (cytosol)
   Genes: WP_020016611.1

9. NAD transhydrogenase, EC 1.6.1.3
   NAD+ + NADPH => NADH + NADP+  (cytosol)
   Genes: WP_020014779.1 or (WP_020013858.1 and WP_020013859.1)

10. Nitrite Reductase (NADH), EC 1.7.1.4
   5 H+ + 3 NADH + Nitrite => 2 H2O + 3 NAD+ + Ammonium  (cytosol)
   Genes: WP_020015815.1 and WP_020016218.1 and WP_026365771.1

11. QRr
   H+ + NADPH + Ubiquinone => NADP+ + Ubiquinol  (cytosol)
   Genes: WP_026366060.1

12. NAD(P) transhydrogenase, EC 1.6.1.1
   NADH [cytosol] + NADP+ [cytosol] + 2 H+ [extracellular space] => 2 H+ [cytosol] + NAD+ [cytosol] + NADPH [cytosol]
   Genes: WP_020013858.1 and WP_020013859.1

13. NAD(P) transhydrogenase (periplasm), EC 1.6.1.1
   NADH [cytosol] + NADP+ [cytosol] + 2 H+ [periplasm] => 2 H+ [cytosol] + NAD+ [cytosol] + NADPH [cytosol]
   Genes: WP_020013858.1 and WP_020013859.1

14. Thioredoxin reductase (NADPH), EC 1.8.1.9
   H+ + NADPH + Oxidized thioredoxin => NADP+ + Reduced thioredoxin  (cytosol)
   Genes: WP_020013269.1 or WP_020013465.1 or WP_020014005.1 or WP_020016378.1 or WP_020017341.1

15. CYO1a
   2 H+ [cytosol] + 2 Ferricytochrome c [cytosol] + Ubiquinol [cytosol] => 2 H+ [extracellular space] + 2 Ferrocytochrome c C42H53FeN8O6S2 [cytosol] + Ubiquinone [cytosol]
   Genes: WP_020014303.1 and WP_020014304.1 and WP_020014305.1

16. CYO1b
   0.5 O2 + 2 Ferrocytochrome c C42H53FeN8O6S2 => H2O + 2 Ferricytochrome c  (cytosol)
   Genes: WP_020014298.1 and WP_026365498.1 and WP_051109390.1 and WP_084468089.1

17. Cytochrome oxidase bd (menaquinol-8: 2 protons) (periplasm)
   2 H+ [cytosol] + Menaquinol 8 [cytosol] + 0.5 O2 [cytosol] => H2O [cytosol] + Menaquinone 8 [cytosol] + 2 H+ [periplasm]
   Genes: WP_020013965.1 and WP_020013966.1 and WP_020014458.1 and WP_020016024.1

18. L-Lactate dehydrogenase (menaquinone), EC 1.1.2.3
   L-Lactate + Menaquinone 8 => Menaquinol 8 + Pyruvate  (cytosol)
   Genes: WP_020015924.1 and WP_020015925.1 and WP_020015926.1

19. NADH dehydrogenase (menaquinone-8 & 0 protons)
   H+ + Menaquinone 8 + NADH => Menaquinol 8 + NAD+  (cytosol)
   Genes: WP_020017064.1 or WP_026366052.1

Genes: WP_020014879.1, WP_020014303.1, WP_020014304.1, WP_020014305.1, WP_020014298.1, WP_026365498.1, WP_051109390.1, WP_084468089.1, WP_020013773.1, WP_020013774.1, WP_020013776.1, WP_026365389.1, WP_020013965.1, WP_020013966.1, WP_020014458.1, WP_020016024.1, WP_020017122.1, WP_084468010.1, WP_020015924.1, WP_020015925.1, WP_020015926.1, WP_020017064.1, WP_026366052.1, WP_020014932.1, WP_020016611.1, WP_020014779.1, WP_020013858.1, WP_020013859.1, WP_020015815.1, WP_020016218.1, WP_026365771.1, WP_020014400.1, WP_026366060.1, WP_020013269.1, WP_020013465.1, WP_020014005.1, WP_020016378.1, WP_020017341.1